AGORA2 Bacteroides uniformis ERR2221253, a genome-scale metabolic model of Bacteroides uniformis ERR2221253: subsystems with one or two reactions

Aminobenzoate degradation
1. 4-Nitrophenyl phosphate phosphohydrolase (4NTPPH2), EC 3.1.3.1, 3.1.3.2, 3.1.3.41
   4-nitrophenyl phosphate(2-) + Water => proton + hydrogenphosphate + 4-Hydroxynitrobenzene, p-Nitrophenol  (cytosol)
   Genes: ERR2221253.contigs.RAST.CDS.785 or ERR2221253.contigs.RAST.CDS.3301 or ERR2221253.contigs.RAST.CDS.3656

Phosphonate and phosphinate metabolism
1. 2 aminoethylphosphonate pyruvate transaminase (AEPPT), EC 2.6.1.37
   (2-Aminoethyl)phosphonate + Pyruvate => L-alanine + Phosphonoacetaldehyde  (cytosol)
   Genes: ERR2221253.contigs.RAST.CDS.3700

Glutathione metabolism
1. Alanyl Aminopeptidase (Cys-Gly) (AMPTASECG), EC 3.4.11.1, 3.4.11.2, 3.4.11.23, 3.4.13.-, 3.4.13.18
   L-cysteinylglycine + Water => L-cysteine + Glycine  (cytosol)
   Genes: (ERR2221253.contigs.RAST.CDS.452 or ERR2221253.contigs.RAST.CDS.3155) or (ERR2221253.contigs.RAST.CDS.283 or ERR2221253.contigs.RAST.CDS.2563) or ERR2221253.contigs.RAST.CDS.3479
2. Gamma-glutamyltransferase (GGTA), EC 2.3.2.2
   L-cysteinylglycine + L-glutamate => Reduced glutathione + Water  (cytosol)

Beta-alanine metabolism
1. Aspartate 1-Decarboxylase (ASP1DC), EC 4.1.1.11, 4.1.1.15
   L-aspartate + proton => beta-alanine + Carbon dioxide  (cytosol)
   Genes: ERR2221253.contigs.RAST.CDS.1142

Butanoate metabolism
1. Butyrate kinase, reversible (BUTKr), EC 2.7.2.7
   ATP + Butyrate <=> ADP + Butanoyl phosphate  (cytosol)
   Genes: ERR2221253.contigs.RAST.CDS.3951
2. Phosphate butyryltransferase (EC 2.3.1.19) (PBUTT)
   Butanoyl-CoA + hydrogenphosphate <=> Butanoyl phosphate + Coenzyme A  (cytosol)
   Genes: ERR2221253.contigs.RAST.CDS.3952

Benzoate degradation
1. 4-carboxymuconolactone decarboxylase (CMLDC), EC 4.1.1.44
   2-Carboxy-2,5-dihydro-5-oxofuran-2-acetate + proton => 5-Oxo-4,5-dihydrofuran-2-acetate + Carbon dioxide  (cytosol)
   Genes: ERR2221253.contigs.RAST.CDS.3126

Nucleotide sugar metabolism
1. Glucose-1-Phosphate Thymidylyltransferase (G1PTT), EC 2.7.7.24
   dTTP + D-Glucose 1-phosphate + proton => dTDP-glucose(2-) + Diphosphate  (cytosol)
   Genes: ERR2221253.contigs.RAST.CDS.3484
2. DTDPglucose 4, 6-Dehydratase (TDPGDH), EC 4.2.1.46
   dTDP-glucose(2-) => dTDP-4-dehydro-6-deoxy-alpha-D-glucose(2-) + Water  (cytosol)
   Genes: ERR2221253.contigs.RAST.CDS.3485

tRNA Charging
1. Glutamyl-tRNA synthetase (GLUTRS), EC 6.1.1.17
   ATP + L-glutamate + tRNA (Glu) => AMP + L-Glutamyl-tRNA(Glu) + Diphosphate  (cytosol)
   Genes: ERR2221253.contigs.RAST.CDS.410

Tetrahydrobiopterin metabolism
1. GTP Cyclohydrolase I (GTPCI), EC 3.5.4.16
   GTP + Water => 7,8-dihydroneopterin 3-triphosphate(4-) + Formate + proton  (cytosol)
   Genes: ERR2221253.contigs.RAST.CDS.1021

Miscellaneous
1. Carboxylic Acid Dissociation (H2CO3D), EC 4.2.1.1
   Carbon dioxide + Water <=> proton + Bicarbonate  (cytosol)
   Genes: ERR2221253.contigs.RAST.CDS.2887

Squalene and cholesterol synthesis
1. Isopentenyl-Diphosphate D-Isomerase (IPDDI), EC 5.3.3.2
   Isopentenyl diphosphate <=> Dimethylallyl diphosphate  (cytosol)
   Genes: ERR2221253.contigs.RAST.CDS.3318 or ERR2221253.contigs.RAST.CDS.603

Glyoxylate and dicarboxylate metabolism
1. lacaldehyde reductase (S-propane-1,2-diol forming) (LCARS), EC 1.1.1.77
   proton + (S)-lactaldehyde + Nicotinamide adenine dinucleotide - reduced <=> (S)-propane-1,2-diol + Nicotinamide adenine dinucleotide  (cytosol)
   Genes: ERR2221253.contigs.RAST.CDS.831
2. Phosphoglycolate Phosphatase (PGLYCP), EC 3.1.3.18
   2-phosphonatoglycolate(3-) + Water => glycolate + hydrogenphosphate  (cytosol)
   Genes: ERR2221253.contigs.RAST.CDS.599 or ERR2221253.contigs.RAST.CDS.1132

Aminophosphonate metabolism
1. phosphonoacetaldehyde hydrolase (PACTH), EC 3.11.1.1
   Water + Phosphonoacetaldehyde => Acetaldehyde + hydrogenphosphate  (cytosol)
   Genes: ERR2221253.contigs.RAST.CDS.3699

Oxidative phosphorylation
1. Inorganic Diphosphatase (PPA), EC 3.6.1.1
   Water + Diphosphate => proton + 2 hydrogenphosphate  (cytosol)
2. Inorganic Triphosphatase (PPA2), EC 3.6.1.25
   Water + triphosphate(5-) => proton + hydrogenphosphate + Diphosphate  (cytosol)

Others
1. NADPH protein-disulfide oxidoreductase (PRODTHLOX)
   Nicotinamide adenine dinucleotide phosphate + Protein dithiol <=> proton + Nicotinamide adenine dinucleotide phosphate - reduced + Protein disulfide  (cytosol)
   Genes: ERR2221253.contigs.RAST.CDS.3732
2. Peptide-methionine thioredoxin-disulfide S-oxidoreductase (TRDOXOX)
   Water + Peptide-L-methionine + Oxidized thioredoxin <=> Peptide-L-methionine (R)-S-oxide + Reduced thioredoxin  (cytosol)
   Genes: ERR2221253.contigs.RAST.CDS.3398

Sulfur metabolism
1. Sulfate adenyltransferase (SADT2), EC 2.7.7.4
   ATP + GTP + Water + sulfate => 5-adenylyl sulfate(2-) + GDP + hydrogenphosphate + Diphosphate  (cytosol)
   Genes: ERR2221253.contigs.RAST.CDS.1288 and ERR2221253.contigs.RAST.CDS.1290
2. Thioredoxin reductase (EC 1.8.1.9) (TRDRr)
   proton + Nicotinamide adenine dinucleotide phosphate - reduced + Oxidized thioredoxin <=> Nicotinamide adenine dinucleotide phosphate + Reduced thioredoxin  (cytosol)
   Genes: ERR2221253.contigs.RAST.CDS.3627

ROS detoxification
1. Superoxide Dismutase (SPODM), EC 1.15.1.1
   2 proton + 2 superoxide => Hydrogen peroxide + O2  (cytosol)
   Genes: ERR2221253.contigs.RAST.CDS.3140
2. hydrogen peroxide reductase (thioredoxin) (THIORDXi), EC 1.11.1.7
   Hydrogen peroxide + Reduced thioredoxin => 2 Water + Oxidized thioredoxin  (cytosol)
   Genes: ERR2221253.contigs.RAST.CDS.181 or ERR2221253.contigs.RAST.CDS.1398 or ERR2221253.contigs.RAST.CDS.2795 or ERR2221253.contigs.RAST.CDS.1530